One subsystem of AGORA2 Coprococcus sp HPP0074, a genome-scale metabolic model of Coprococcus sp HPP0074, version 2.01: 43 reactions and 29 genes.

1. Adenylate Kinase, EC 2.7.4.3
   AMP + ATP ⇌ 2 ADP  (cytosol)
   Genes: HMPREF1215_RS10665

2. adenylate kinase (Inorganic triphosphate), EC 2.7.4.3
   AMP + triphosphate(5-) ⇌ ADP + Diphosphate  (cytosol)
   Genes: HMPREF1215_RS10665

3. ADPribose Diphosphatase, EC 3.6.1.13
   ADPribose + H2O → AMP + 2 H+ + alpha-D-Ribose 5-phosphate  (cytosol)
   Genes: HMPREF1215_RS06235 or HMPREF1215_RS02770

4. Adenylosuccinate Synthase, EC 6.3.4.4
   L-aspartate + GTP + IMP → N6-(1,2-Dicarboxyethyl)-AMP + GDP + 2 H+ + phosphate  (cytosol)
   Genes: HMPREF1215_RS06620 or HMPREF1215_RS06215

5. 3, 5-Bisphosphate Nucleotidase, EC 3.1.3.7, 3.1.3.97
   H2O + adenosine 3,5-bismonophosphate(4-) → AMP + phosphate  (cytosol)

6. ATPcytidine 5-Phosphotransferase, EC 2.7.1.213, 2.7.1.48
   ATP + Cytidine → ADP + CMP + H+  (cytosol)
   Genes: HMPREF1215_RS05775 or HMPREF1215_RS06925

7. cytidine kinase (GTP), EC 2.7.1.213, 2.7.1.48
   Cytidine + GTP → CMP + GDP + H+  (cytosol)
   Genes: HMPREF1215_RS05775 or HMPREF1215_RS06925

8. ITPcytidine 5-phosphotransferase, EC 2.7.4.14
   Cytidine + ITP(3-) → CMP + H+ + IDP(3-)  (cytosol)
   Genes: HMPREF1215_RS02445 or HMPREF1215_RS04825

9. Cytidylate Kinase (CMP), EC 2.7.4.14, 2.7.4.25
   ATP + CMP ⇌ ADP + CDP  (cytosol)
   Genes: HMPREF1215_RS04825 or HMPREF1215_RS02445

10. Nucleoside-Diphosphate Kinase (ATP:CDP), EC 2.7.4.6
   ATP + CDP ⇌ ADP + CTP  (cytosol)

11. dCTP deaminase, EC 3.5.4.13
   CTP + H2O + H+ → Ammonium + UTP  (cytosol)
   Genes: HMPREF1215_RS05130

12. CTP Synthase (NH3), EC 6.3.4.2
   ATP + Ammonium + UTP → ADP + CTP + 2 H+ + phosphate  (cytosol)
   Genes: HMPREF1215_RS06610

13. ribonucleoside-triphosphate reductase (CTP), EC 1.17.4.2
   CTP + Reduced thioredoxin → dCTP + H2O + Oxidized thioredoxin  (cytosol)
   Genes: HMPREF1215_RS04150 or HMPREF1215_RS06090 or HMPREF1215_RS00160

14. dCTP deaminase, EC 3.5.4.13
   dCTP + H2O + H+ → dUTP + Ammonium  (cytosol)
   Genes: HMPREF1215_RS05130

15. UTPcytidine 5-phosphotransferase, EC 2.7.1.48
   Cytidine + UTP → CMP + H+ + UDP  (cytosol)
   Genes: HMPREF1215_RS05775 or HMPREF1215_RS06925

16. Nucleoside-Diphosphate Kinase (ATP:UDP), EC 2.7.4.6
   ATP + UDP ⇌ ADP + UTP  (cytosol)

17. ribonucleoside-triphosphate reductase (UTP), EC 1.17.4.2
   Reduced thioredoxin + UTP → dUTP + H2O + Oxidized thioredoxin  (cytosol)
   Genes: HMPREF1215_RS00160 or HMPREF1215_RS04150 or HMPREF1215_RS06090

18. Ribonucleoside-Diphosphate Reductase (CDP), EC 1.17.4.1
   CDP + Reduced thioredoxin → dCDP + H2O + Oxidized thioredoxin  (cytosol)
   Genes: HMPREF1215_RS10150 or HMPREF1215_RS10145

19. Cytidylate Kinase (dCMP), EC 2.7.4.13, 2.7.4.14, 2.7.4.25
   ATP + dCMP ⇌ ADP + dCDP  (cytosol)
   Genes: HMPREF1215_RS02445 or HMPREF1215_RS04825

20. Deoxyadenosine Deaminase, EC 3.5.4.4
   2-deoxyadenosine + H2O + H+ → Deoxyinosine + Ammonium  (cytosol)
   Genes: HMPREF1215_RS12195

21. Deoxyguanylate Kinase (dGMP:ATP), EC 2.7.4.12, 2.7.4.13, 2.7.4.8
   ATP + dGMP ⇌ ADP + dGDP  (cytosol)
   Genes: HMPREF1215_RS04145 or HMPREF1215_RS01685 or HMPREF1215_RS14210

22. Deoxyuridine Phosphorylase, EC 2.4.2.1, 2.4.2.2, 2.4.2.3, 2.4.2.4
   Deoxyuridine + phosphate ⇌ 2-Deoxy-D-ribose 1-phosphate + uracil  (cytosol)
   Genes: HMPREF1215_RS00105 or HMPREF1215_RS00085

23. Guanosine ribohydrolase, EC 3.2.2.1
   Guanosine + H2O → Guanine + D-ribose  (cytosol)
   Genes: HMPREF1215_RS02030 or HMPREF1215_RS06170

24. IMP Dehydrogenase, EC 1.1.1.205
   H2O + IMP + NAD+ → H+ + NADH + Xanthosine 5-phosphate  (cytosol)
   Genes: HMPREF1215_RS07310 or HMPREF1215_RS05320

25. GMP Synthase, EC 6.3.5.2
   ATP + L-glutamine + H2O + Xanthosine 5-phosphate → AMP + L-glutamate + GMP + 2 H+ + Diphosphate  (cytosol)
   Genes: HMPREF1215_RS11395

26. Guanylate Kinase (GMP:ATP), EC 2.7.4.8
   ATP + GMP ⇌ ADP + GDP  (cytosol)
   Genes: HMPREF1215_RS14210 or HMPREF1215_RS01685 or HMPREF1215_RS04145

27. guanylate kinase (GMPdATP), EC 2.7.4.8
   dATP + GMP ⇌ dADP + GDP  (cytosol)
   Genes: HMPREF1215_RS04145 or HMPREF1215_RS14210 or HMPREF1215_RS01685

28. ATP:AMP Phosphotransferase Ec:2.7.4.11
   ATP + dAMP(2-) ⇌ ADP + dADP  (cytosol)
   Genes: HMPREF1215_RS10665

29. Inosine hydrolase, EC 3.2.2.8
   H2O + Inosine → Hypoxanthine + D-ribose  (cytosol)
   Genes: HMPREF1215_RS06170 or HMPREF1215_RS02030

30. Nucleoside-Diphosphate Kinase (ATP:GDP), EC 2.7.4.6
   ATP + GDP ⇌ ADP + GTP  (cytosol)

31. Purine-Nucleoside Phosphorylase (Adenosine), EC 2.4.2.1
   Adenosine + phosphate ⇌ Adenine + alpha-D-Ribose 1-phosphate  (cytosol)
   Genes: HMPREF1215_RS00105

32. adenine deaminase, EC 3.5.4.2
   Adenine + H2O + H+ → Hypoxanthine + Ammonium  (cytosol)
   Genes: HMPREF1215_RS09490

33. Purine-Nucleoside Phosphorylase (Xanthosine), EC 2.4.2.-, 2.4.2.1
   phosphate + xanthosine ⇌ alpha-D-Ribose 1-phosphate + Xanthine  (cytosol)
   Genes: HMPREF1215_RS00105

34. Ribonucleoside-Diphosphate Reductase (ADP), EC 1.17.4.1
   ADP + Reduced thioredoxin → dADP + H2O + Oxidized thioredoxin  (cytosol)
   Genes: HMPREF1215_RS10150 or HMPREF1215_RS10145

35. Ribonucleoside-Diphosphate Reductase (GDP), EC 1.17.4.1
   GDP + Reduced thioredoxin → dGDP + H2O + Oxidized thioredoxin  (cytosol)
   Genes: HMPREF1215_RS10150 or HMPREF1215_RS10145

36. Ribonucleoside-Diphosphate Reductase (UDP), EC 1.17.4.1
   Reduced thioredoxin + UDP → dUDP + H2O + Oxidized thioredoxin  (cytosol)
   Genes: HMPREF1215_RS10150 or HMPREF1215_RS10145

37. ribonucleoside-triphosphate reductase (ATP), EC 1.17.4.2
   ATP + Reduced thioredoxin → dATP + H2O + Oxidized thioredoxin  (cytosol)
   Genes: HMPREF1215_RS00160 or HMPREF1215_RS04150 or HMPREF1215_RS06090

38. ribonucleoside-triphosphate reductase (GTP), EC 1.17.4.2
   GTP + Reduced thioredoxin → dGTP + H2O + Oxidized thioredoxin  (cytosol)
   Genes: HMPREF1215_RS00160 or HMPREF1215_RS04150 or HMPREF1215_RS06090

39. Thymidylate Synthase, EC 2.1.1.45
   dUMP + 5,10-Methylenetetrahydrofolate → 7,8-Dihydrofolate + dTMP  (cytosol)
   Genes: HMPREF1215_RS08160

40. DTMP Kinase, EC 2.7.4.12, 2.7.4.13, 2.7.4.9
   ATP + dTMP → ADP + dTDP  (cytosol)

41. Nucleoside-Diphosphate Kinase (ATP:dTDP), EC 2.7.4.6
   ATP + dTDP ⇌ ADP + dTTP  (cytosol)

42. UMP Kinase, EC 2.7.4.14, 2.7.4.22, 2.7.4.4
   ATP + UMP ⇌ ADP + UDP  (cytosol)

43. Xanthosine hydrolase, EC 3.2.2.8
   H2O + xanthosine → D-ribose + Xanthine  (cytosol)
   Genes: HMPREF1215_RS06170 or HMPREF1215_RS02030

Genes: HMPREF1215_RS09490, HMPREF1215_RS10665, HMPREF1215_RS06235, HMPREF1215_RS02770, HMPREF1215_RS06620, HMPREF1215_RS06215, HMPREF1215_RS06610, HMPREF1215_RS05775, HMPREF1215_RS06925, HMPREF1215_RS02445, HMPREF1215_RS04825, HMPREF1215_RS12195, HMPREF1215_RS05130, HMPREF1215_RS04145, HMPREF1215_RS01685, HMPREF1215_RS14210, HMPREF1215_RS00105, HMPREF1215_RS00085, HMPREF1215_RS11395, HMPREF1215_RS02030, HMPREF1215_RS06170, HMPREF1215_RS07310, HMPREF1215_RS05320, HMPREF1215_RS10150, HMPREF1215_RS10145, HMPREF1215_RS00160, HMPREF1215_RS04150, HMPREF1215_RS06090, HMPREF1215_RS08160

Subsystem: Nucleotide interconversion